Sorghum bicolor: enzymatic reactions outside pathways, EC 1.10

Source: SorghumCyc

Reactions:
- 2 oxidized plastocyanin + plastoquinol-1 <=> 2 reduced plastocyanin + plastoquinone (EC 1.10.99.1; PLASTOQUINOL--PLASTOCYANIN-REDUCTASE-RXN)
   enzyme: cytochrome b6-f complex subunit 4, putative, expressed, encoded by Sb03g017575.1 (SB03G017575.1), Sb03g017580.1 (SB03G017580.1), Sb01g044805.1 (SB01G044805.1)
   enzyme: electron transport, encoded by Sb03g020182.1 (SB03G020182.1), Sb07g006425.1 (SB07G006425.1), Sb06g023855.1 (SB06G023855.1), Sb05g025125.1 (SB05G025125.1), Sb05g025130.1 (SB05G025130.1)
   enzyme: plastoquinol-plastocyanin reductase, encoded by Sb01g007050.1 (SB01G007050.1)
   enzyme: cytochrome b6-f complex iron-sulfur subunit, chloroplast precursor, putative, expressed, encoded by Sb09g020820.1 (SB09G020820.1)
- 4 catechol + O2 <=> 2 H2O + 4 benzosemiquinone (EC 1.10.3.2; LACCASE-RXN)
   enzyme: monocopper oxidase-like protein SKS1 precursor, putative, expressed, encoded by Sb03g009410.1 (SB03G009410.1), Sb01g039690.1 (SB01G039690.1), Sb03g028920.1 (SB03G028920.1), Sb03g038030.1 (SB03G038030.1), Sb03g038550.1 (SB03G038550.1), Sb03g039520.1 (SB03G039520.1), Sb03g039530.1 (SB03G039530.1), Sb03g039570.1 (SB03G039570.1), Sb03g039960.1 (SB03G039960.1), Sb03g039970.1 (SB03G039970.1), Sb03g039980.1 (SB03G039980.1), Sb03g040848.1 (SB03G040848.1), Sb02g000300.1 (SB02G000300.1), Sb02g004280.1 (SB02G004280.1), Sb02g004280.2 (SB02G004280.2), Sb02g004525.1 (SB02G004525.1), Sb02g008720.1 (SB02G008720.1), Sb02g011996.1 (SB02G011996.1), Sb0012s004320.1 (SB0012S004320.1), Sb0011s005440.1 (SB0011S005440.1), Sb01g023130.1 (SB01G023130.1), Sb10g023023.1 (SB10G023023.1), Sb10g030340.1 (SB10G030340.1), Sb09g022460.1 (SB09G022460.1), Sb09g022510.1 (SB09G022510.1), Sb08g000720.1 (SB08G000720.1), Sb08g008672.1 (SB08G008672.1), Sb08g011530.1 (SB08G011530.1), Sb08g018730.1 (SB08G018730.1), Sb07g005900.1 (SB07G005900.1), Sb07g025585.1 (SB07G025585.1), Sb07g028153.1 (SB07G028153.1), Sb05g000680.1 (SB05G000680.1), Sb05g002760.1 (SB05G002760.1), Sb05g021890.1 (SB05G021890.1), Sb05g021895.1 (SB05G021895.1), Sb05g022480.1 (SB05G022480.1), Sb05g025570.1 (SB05G025570.1), Sb05g025655.1 (SB05G025655.1), Sb05g026020.1 (SB05G026020.1), Sb05g026630.1 (SB05G026630.1), Sb04g003280.1 (SB04G003280.1), Sb04g025630.1 (SB04G025630.1), Sb04g027850.1 (SB04G027850.1), Sb04g027860.1 (SB04G027860.1), Sb01g038130.1 (SB01G038130.1), Sb04g034610.1 (SB04G034610.1), Sb04g034620.1 (SB04G034620.1)
- O2 + 2 L-ascorbate <=> 2 H2O + 2 L-dehydro-ascorbate (EC 1.10.3.3; L-ASCORBATE-OXIDASE-RXN)
   enzyme: L-ascorbate oxidase precursor, putative, expressed, encoded by Sb02g023140.1 (SB02G023140.1), Sb02g023150.1 (SB02G023150.1), Sb02g023160.1 (SB02G023160.1), Sb10g022430.1 (SB10G022430.1), Sb10g022440.1 (SB10G022440.1), Sb03g001450.1 (SB03G001450.1)
   enzyme: L-ascorbate oxidase homolog precursor, putative, expressed, encoded by Sb10g027270.1 (SB10G027270.1), Sb10g000470.1 (SB10G000470.1), Sb09g023770.1 (SB09G023770.1), Sb07g003590.1 (SB07G003590.1), Sb06g025300.1 (SB06G025300.1), Sb03g037970.1 (SB03G037970.1), Sb02g034420.1 (SB02G034420.1), Sb02g001613.1 (SB02G001613.1), Sb02g001610.1 (SB02G001610.1), Sb01g035180.1 (SB01G035180.1), Sb01g017580.1 (SB01G017580.1)
